MapMan bin: Solute transport > carrier-mediated transport > potassium/sodium cation transporter (HKT)
Species: Actinidia chinensis
Database: MapMan bin assignment (PLAZA 5.0)
Identifier: 24.2.19
Parent bin: Solute transport > carrier-mediated transport

Genes assigned to this bin (3):
- Actinidia29975
- Actinidia38516
- Actinidia29974
